Glycolysis in Caballeronia zhejiangensis OP 1
Subsystem of EMBL GEMs Caballeronia zhejiangensis OP 1, a genome-scale metabolic model of Caballeronia zhejiangensis OP 1. It holds 3 reactions and 4 genes.
The model file names no subsystems; reactions are grouped by the subsystem or pathway that their identifiers have in BiGG, VMH, KEGG or MetaCyc, so a group may be only a fragment of its pathway.

1. Dehydrogluconokinase, EC 2.7.1.13
   ATP + 2 H+ + 2-Dehydro-D-gluconate -> ADP + 6-Phospho-2-dehydro-D-gluconate  (cytosol)
   Genes: LDZ23_RS07515

2. Phosphogluconate 2 dehydrogenase, EC 1.1.1.43
   Nicotinamide adenine dinucleotide phosphate - reduced + 6-Phospho-2-dehydro-D-gluconate <-> 6-Phospho-D-gluconate + 2 H+ + Nicotinamide adenine dinucleotide phosphate  (cytosol)
   Genes: LDZ23_RS07505

3. GADktpp, EC 1.1.99.3
   Flavin adenine dinucleotide oxidized [cytosol] + D-Gluconate [periplasm] <-> Flavin adenine dinucleotide reduced [cytosol] + 2-Dehydro-D-gluconate [periplasm]
   Genes: LDZ23_RS28285 and LDZ23_RS25920

Genes: LDZ23_RS07515, LDZ23_RS28285, LDZ23_RS25920, LDZ23_RS07505